FMN biosynthesis in Microstroma glucosiphilum

Class: Cofactor biosynthesis. Proteins placed by automatic annotation (unreviewed entries).

Other members. Genes: BCV69DRAFT_282184 (A0A316U8H2)
